# Cornified envelope formation - Pannonibacter phragmitetus
KEGG pathway pphr04382
Organism: Pannonibacter phragmitetus (Prokaryotes > Bacteria > Alphaproteobacteria > Pannonibacter)
Genes are placed on KEGG's reference pathway by orthology. The organism may not use every step.
Class: Organismal Systems > Development and regeneration

## Genes
  APZ00_19995: histidine ammonia-lyase [K01745; EC 4.3.1.3]
  APZ00_24990: hypothetical protein [K29114; EC 2.4.1.-]
